# Protein biosynthesis > ribosome biogenesis > large ribosomal subunit (LSU) > LSU proteome > component RPL41

Organism: Malus domestica
Source: MapMan bin assignment (PLAZA 5.0)

Genes assigned to this bin (1):
- MD11G1068900

Identifier: 17.1.2.1.44
Parent bin: Protein biosynthesis > ribosome biogenesis > large ribosomal subunit (LSU) > LSU proteome
